# Ubiquinone and other terpenoid-quinone biosynthesis - Solidesulfovibrio sp. DCME
KEGG pathway soli00130
Organism: Solidesulfovibrio sp. DCME (Prokaryotes > Bacteria > Thermodesulfobacteriota > Solidesulfovibrio)
Derived from the reference map by orthology, which does not show that the pathway is active here.
Only part of this genome's gene assignments is listed here.
Class: Metabolism > Metabolism of cofactors and vitamins

## Menaquinone biosynthesis, futalosine pathway (module M00930, partly present)
1. Chorismate => 3-[(1-Carboxyvinyl)oxy]benzoate. Chorismate <=> 3-[(1-Carboxyvinyl)oxy]benzoate + H2O (R10666, EC 4.2.1.151). Catalysed by chorismate dehydratase: ACP59X_14545.
2. 3-[(1-Carboxyvinyl)oxy]benzoate => 6-Amino-6-deoxyfutalosine. Reaction R10667.
3. 6-Amino-6-deoxyfutalosine => Futalosine. Reaction R10695.
4. Futalosine => Dehypoxanthine futalosine. Futalosine + H2O <=> Dehypoxanthine futalosine + Hypoxanthine (R08587, EC 3.2.2.26). Catalysed by futalosine hydrolase: mqnB (ACP59X_06030).
5. Dehypoxanthine futalosine => Cyclic dehypoxanthine futalosine. Dehypoxanthine futalosine + S-Adenosyl-L-methionine <=> Cyclic dehypoxanthine futalosine + 5'-Deoxyadenosine + L-Methionine (R08588, EC 1.21.98.1). Catalysed by cyclic dehypoxanthinyl futalosine synthase: mqnC (ACP59X_12695).
6. Cyclic dehypoxanthine futalosine => 1,4-Dihydroxy-6-naphthoate. Reaction R08589.

## Further reactions
* Phylloquinone => Phylloquinol. Phylloquinone + NADH + H+ <=> Phylloquinol + NAD+ (R03816, EC 1.6.5.2). Catalysed by NAD(P)H dehydrogenase (quinone): wrbA (ACP59X_22605).
* Menaquinone => Menaquinol. Menaquinone + H+ + NADH <=> Menaquinol + NAD+ (R02964, EC 1.6.5.2). Catalysed by NAD(P)H dehydrogenase (quinone): wrbA.
